Organism: Aquilegia oxysepala
Source: MapMan bin assignment (PLAZA 5.0)

Genes assigned to this bin (55):
Aqoxy1G00832, Aqoxy1G00853, Aqoxy1G01348, Aqoxy1G01764, Aqoxy1G02000, Aqoxy1G03058, Aqoxy1G03347, Aqoxy1G03708, Aqoxy2G00766, Aqoxy2G01446, Aqoxy2G02337, Aqoxy2G02349, Aqoxy2G03240, Aqoxy2G03241, Aqoxy2G03464, Aqoxy2G04135, Aqoxy3G00045, Aqoxy3G00953, Aqoxy3G00954, Aqoxy3G00955, Aqoxy3G00956, Aqoxy3G00957, Aqoxy3G00959, Aqoxy3G01300, Aqoxy3G01375,
Aqoxy3G02872, Aqoxy3G03134, Aqoxy3G03135, Aqoxy3G03136, Aqoxy3G04174, Aqoxy3G04175, Aqoxy4G02093, Aqoxy4G02444, Aqoxy5G00391, Aqoxy5G00394, Aqoxy5G01260, Aqoxy5G01262, Aqoxy5G02067, Aqoxy5G02068, Aqoxy5G03215, Aqoxy5G04374, Aqoxy6G00665, Aqoxy6G00667, Aqoxy6G02110, Aqoxy6G02852, Aqoxy6G02853, Aqoxy6G02854, Aqoxy6G02983, Aqoxy7G00372, Aqoxy7G00373,
Aqoxy7G00374, Aqoxy7G00774, Aqoxy7G01400, Aqoxy7G01441, Aqoxy7G01668

MapMan bin: Enzyme classification > EC_1 oxidoreductases > EC_1.1 oxidoreductase acting on CH-OH group of donor
Identifier: 50.1.1
Parent bin: Enzyme classification > EC_1 oxidoreductases
